1,6-anhydro-N-acetylmuramate degradation in Sphingobium algorifonticola

Class: Amino-sugar metabolism. Proteins placed by automatic annotation (unreviewed entries).

Member: anhydro-N-acetylmuramic acid kinase (EC 2.7.1.170). Genes: anmK (ENE74_09015, A0A437JAB4), anmK (ENE74_00205, A0A437JDE8)
  1,6-anhydro-N-acetyl-beta-muramate + ATP + H2O = N-acetyl-D-muramate 6-phosphate + ADP + H(+) [RHEA:24952]
